# Glycolysis / Gluconeogenesis - Peptostreptococcaceae bacterium oral taxon 929
KEGG pathway pbq00010
Organism: Peptostreptococcaceae bacterium oral taxon 929 (Prokaryotes > Bacteria > Clostridia > unclassified Peptostreptococcaceae)
The steps and any description are KEGG's general ones. This genome's genes are matched to them by orthology.
Only part of this genome's gene assignments is listed here.
Class: Metabolism > Carbohydrate metabolism

Glycolysis, core module involving three-carbon compounds (module M00002, complete in this genome):
(1) Glycerone phosphate <=> D-Glyceraldehyde 3-phosphate. D-Glyceraldehyde 3-phosphate <=> Glycerone phosphate (R01015, EC 5.3.1.1). Catalysed by triosephosphate isomerase (TIM): C3V37_07635.
(2) D-Glyceraldehyde 3-phosphate <=> 3-Phospho-D-glyceroyl phosphate. D-Glyceraldehyde 3-phosphate + Orthophosphate + NAD+ <=> 3-Phospho-D-glyceroyl phosphate + NADH + H+ (R01061, EC 1.2.1.12). Catalysed by glyceraldehyde 3-phosphate dehydrogenase (phosphorylating): gap (C3V37_07625).
(3) 3-Phospho-D-glyceroyl phosphate <=> 3-Phospho-D-glycerate. ATP + 3-Phospho-D-glycerate <=> ADP + 3-Phospho-D-glyceroyl phosphate (R01512, EC 2.7.2.3). Catalysed by phosphoglycerate kinase: pgk (C3V37_07630).
(4) 3-Phospho-D-glycerate <=> 2-Phospho-D-glycerate. 2-Phospho-D-glycerate <=> 3-Phospho-D-glycerate (R01518, EC 5.4.2.12). Catalysed by 2,3-bisphosphoglycerate-independent phosphoglycerate mutase: C3V37_07640.
(5) 2-Phospho-D-glycerate <=> Phosphoenolpyruvate. 2-Phospho-D-glycerate <=> Phosphoenolpyruvate + H2O (R00658, EC 4.2.1.11). Catalysed by enolase 1/2/3: C3V37_07645.
(6) Phosphoenolpyruvate => Pyruvate. ATP + Pyruvate <=> ADP + Phosphoenolpyruvate (R00200, EC 2.7.1.40). Catalysed by pyruvate kinase: pyk (C3V37_00395).

Glycolysis (Embden-Meyerhof pathway), glucose => pyruvate (module M00001, partly present):
(1) alpha-D-Glucose => alpha-D-Glucose 6-phosphate. Reaction R01786 or R02189 or R09085.
(2) alpha-D-Glucose 6-phosphate <=> D-Fructose 6-phosphate (R13199, EC 5.3.1.9). Catalysed by glucose-6-phosphate isomerase: C3V37_04615.
(3) D-Fructose 6-phosphate => D-Fructose 1,6-bisphosphate. ATP + D-Fructose 6-phosphate <=> ADP + D-Fructose 1,6-bisphosphate (R00756, EC 2.7.1.11). Catalysed by 6-phosphofructokinase 1: pfkA (C3V37_00390).
(4) D-Fructose 1,6-bisphosphate <=> Glycerone phosphate + D-Glyceraldehyde 3-phosphate (R01068, EC 4.1.2.13). Catalysed by fructose-bisphosphate aldolase, class I: C3V37_07195.
(5) Glycerone phosphate <=> D-Glyceraldehyde 3-phosphate. Reaction R01015 (C3V37_07635), as in step 1 of module M00002.
(6) D-Glyceraldehyde 3-phosphate <=> 3-Phospho-D-glyceroyl phosphate. Reaction R01061 (gap), as in step 2 of module M00002.
(7) 3-Phospho-D-glyceroyl phosphate <=> 3-Phospho-D-glycerate. Reaction R01512 (pgk), as in step 3 of module M00002.
(8) 3-Phospho-D-glycerate <=> 2-Phospho-D-glycerate. Reaction R01518 (C3V37_07640), as in step 4 of module M00002.
(9) 2-Phospho-D-glycerate <=> Phosphoenolpyruvate. Reaction R00658 (C3V37_07645), as in step 5 of module M00002.
(10) Phosphoenolpyruvate => Pyruvate. Reaction R00200 (pyk), as in step 6 of module M00002.

Further reactions:
  D-Fructose 1,6-bisphosphate => D-Fructose 6-phosphate. D-Fructose 1,6-bisphosphate + H2O <=> D-Fructose 6-phosphate + Orthophosphate (R00762, EC 3.1.3.11). Catalysed by fructose-1,6-bisphosphatase II: glpX (C3V37_00135).
  Pyruvate <=> Acetyl-CoA. 2 Reduced ferredoxin + Acetyl-CoA + CO2 + 2 H+ <=> 2 Oxidized ferredoxin + Pyruvate + CoA (R01196, EC 1.2.7.1). Catalysed by pyruvate-ferredoxin/flavodoxin oxidoreductase: nifJ (C3V37_07290).
  Enzyme N6-(dihydrolipoyl)lysine <=> Enzyme N6-(lipoyl)lysine. Enzyme N6-(dihydrolipoyl)lysine + NAD+ <=> Enzyme N6-(lipoyl)lysine + NADH + H+ (R07618, EC 1.8.1.4). Catalysed by dihydrolipoyl dehydrogenase: lpdA (C3V37_01955).
  alpha-D-Glucose 6-phosphate <=> beta-D-Glucose 6-phosphate (R02739, EC 5.3.1.9). Catalysed by glucose-6-phosphate isomerase: C3V37_04615.
  alpha-D-Glucose 6-phosphate <=> beta-D-Fructose 6-phosphate (R02740, EC 5.3.1.9). Catalysed by glucose-6-phosphate isomerase: C3V37_04615.
  Pyruvate <=> Phosphoenolpyruvate. ATP + Pyruvate + Orthophosphate <=> AMP + Phosphoenolpyruvate + Diphosphate (R00206, EC 2.7.9.1). Catalysed by pyruvate, orthophosphate dikinase: C3V37_01555.
  D-Glucose 1-phosphate <=> alpha-D-Glucose 6-phosphate (R00959, EC 5.4.2.2). Catalysed by phosphoglucomutase: C3V37_00260.

Modules complete in this genome:
  Glycolysis, core module involving three-carbon compounds (M00002)
  Pyruvate oxidation, pyruvate => acetyl-CoA (M00307)
